Pentose and glucuronate interconversions - Aliarcobacter lanthieri
KEGG pathway alan00040
Organism: Aliarcobacter lanthieri (Prokaryotes > Bacteria > Campylobacterota > Aliarcobacter)
Derived from the reference map by orthology, which does not show that the pathway is active here.
Class: Metabolism > Carbohydrate metabolism

Reactions:
- UDP-glucose <=> UDP-glucuronate. UDP-glucose + H2O + 2 NAD+ <=> UDP-glucuronate + 2 NADH + 2 H+ (R00286, EC 1.1.1.22). Catalysed by UDPglucose 6-dehydrogenase: ALANTH_2119.
- D-Glucose 1-phosphate => UDP-glucose. UTP + D-Glucose 1-phosphate <=> Diphosphate + UDP-glucose (R00289, EC 2.7.7.9). Catalysed by UTP--glucose-1-phosphate uridylyltransferase: galU (ALANTH_0800).
- D-Ribulose 5-phosphate <=> D-Xylulose 5-phosphate (R01529, EC 5.1.3.1). Catalysed by ribulose-phosphate 3-epimerase: rpe (ALANTH_0915).
- D-Ribulose 1-phosphate <=> Glycerone phosphate + Glycolaldehyde (R12696, EC 4.1.2.17). Catalysed by L-fuculose-phosphate aldolase: ALANTH_0974.
